Bacillus nitratireducens N4/150
===============================

Carbohydrate-active enzymes of this genome, by CAZy family (locus or protein name [GenBank protein]).
Taxonomy ID: 2026193
Lineage: cellular organisms; Bacteria; Bacillati; Bacillota; Bacilli; Caryophanales; Bacillaceae; Bacillus; Bacillus cereus group
Glycoside Hydrolases (GH) in 27 proteins; GlycosylTransferases (GT) in 52 proteins; Polysaccharide Lyases (PL) in 1 proteins; Carbohydrate Esterases (CE) in 12 proteins; Carbohydrate-Binding Modules (CBM) in 11 proteins

GH1
  MN033_17010 [UNP74965.1]
GH3
  MN033_13380 [UNP74319.1]
GH4
  MN033_24255 (CelF) [UNP76306.1]
  MN033_15935 [UNP74763.1]
GH13
  MN033_00530 [UNP76753.1]
  MN033_18325 [UNP75218.1]
  MN033_04150 [UNP77395.1]
  MN033_01585 (TreC) [UNP76934.1]
  MN033_15530 (AmyS) [UNP74691.1]
GH18+CE4+GT2
  MN033_15175 [UNP74626.1]
GH23
  MN033_06530 [UNP77839.1]
GH25
  MN033_10285 [UNP78504.1]
  MN033_16445 [UNP74861.1]
  MN033_09020 [UNP78305.1]
  MN033_15285 [UNP74644.1]
GH73
  MN033_07035 [UNP77938.1]
GH126
  MN033_24335 [UNP76322.1]
GH170
  MN033_02625 [UNP77112.1]
  MN033_02485 [UNP77085.1]
  MN033_02455 [UNP77079.1]
  MN033_15925 [UNP74761.1]
GHnc
  MN033_07825 [UNP78084.1]
GT1
  MN033_12465 [UNP78888.1]
  MN033_11985 [UNP78803.1]
GT2
  MN033_25455 [UNP76536.1]
  MN033_24570 [UNP76366.1]
  MN033_24410 [UNP76337.1]
  MN033_02815 [UNP77147.1]
  MN033_24580 [UNP76368.1]
  MN033_11480 [UNP78712.1]
  MN033_02810 [UNP77146.1]
  MN033_25440 [UNP76533.1]
  MN033_16640 [UNP79140.1]
  MN033_24590 [UNP76370.1]
  MN033_25470 [UNP76539.1]
  MN033_16605 [UNP74892.1]
  MN033_16600 [UNP74891.1]
GT2+GT2
  MN033_00900 [UNP79014.1]
  MN033_00885 [UNP79013.1]
GT4
  MN033_21975 [UNP75909.1]
  MN033_16625 [UNP79139.1]
  MN033_24730 [UNP76395.1]
  MN033_24695 [UNP76388.1]
  MN033_16645 [UNP74898.1]
  MN033_16610 [UNP74893.1]
  MN033_16650 [UNP74899.1]
  MN033_16630 [UNP74896.1]
  MN033_09820 [UNP78433.1]
  MN033_25415 [UNP76528.1]
  MN033_16615 [UNP74894.1]
  MN033_24675 [UNP76384.1]
  MN033_05995 (BshA) [UNP77747.1]
  MN033_24690 [UNP76387.1]
GT5
  MN033_22570 (GlgA) [UNP79178.1]
GT26
  MN033_25410 [UNP76527.1]
GT28
  MN033_00920 [UNP76824.1]
  MN033_16910 [UNP74949.1]
  MN033_17800 (MurG) [UNP75116.1]
  MN033_19555 [UNP75447.1]
GT32
  MN033_24550 [UNP76362.1]
GT35
  MN033_22565 (GlgP) [UNP76022.1]
GT51
  MN033_25190 [UNP76484.1]
  MN033_10340 [UNP78514.1]
  MN033_03780 [UNP77323.1]
  MN033_01160 [UNP76854.1]
  MN033_05585 [UNP77669.1]
  MN033_06060 [UNP77760.1]
GT119
  MN033_17805 (SpovE) [UNP75117.1]
  MN033_17985 (FtsW) [UNP75151.1]
  MN033_19055 [UNP75355.1]
  MN033_04400 [UNP77442.1]
GT122
  MN033_16635 [UNP74897.1]
GTnc
  MN033_24575 [UNP76367.1]
PLnc
  MN033_24670 [UNP76383.1]
CE4
  MN033_00800 (PdaA) [UNP76803.1]
  MN033_16140 (PdaB) [UNP74803.1]
  MN033_07785 [UNP78077.1]
  MN033_17225 [UNP75006.1]
  MN033_07135 [UNP77958.1]
  MN033_07850 [UNP78089.1]
  MN033_13115 [UNP79006.1]
  MN033_24230 [UNP76301.1]
  MN033_14010 [UNP74431.1]
CE9
  MN033_18535 (NagA) [UNP79151.1]
CE14
  MN033_05990 (Bshb1) [UNP77746.1]
CBM34+GH13
  MN033_18320 [UNP75217.1]
CBM41+CBM48+GH13
  MN033_11575 (PulA) [UNP78731.1]
CBM48+GH13
  MN033_22585 (GlgB) [UNP76025.1]
CBM50
  MN033_05705 [UNP77693.1]
  MN033_20380 (ExsA) [UNP75605.1]
  MN033_20540 (SpoviD) [UNP75637.1]
  MN033_05740 [UNP77699.1]
CBM50+CBM50+GH18
  MN033_16090 [UNP74793.1]
CBM68+CBM48+GH13
  MN033_21705 (PulA) [UNP75857.1]